Membrane Lipid Metabolism in Roseinatronobacter thiooxidans ALG1
Subsystem of EMBL GEMs Roseinatronobacter thiooxidans ALG1, a genome-scale metabolic model of Roseinatronobacter thiooxidans ALG1. It holds 59 reactions and 34 genes.
The model file names no subsystems; reactions are grouped by the subsystem or pathway that their identifiers have in BiGG, VMH, KEGG or MetaCyc, so a group may be only a fragment of its pathway.

reaction | equation | compartment | EC | gene rule | PMID
Acyl-CoA dehydrogenase (butanoyl-CoA) | Butanoyl-CoA + Flavin adenine dinucleotide oxidized <=> Crotonoyl-CoA + Flavin adenine dinucleotide reduced | cytosol | 1.3.99.3 | WP_071468067.1 or WP_071470260.1 or WP_071470533.1 | -
3-hydroxyacyl-CoA dehydratase (3-hydroxybutanoyl-CoA) | (S)-3-Hydroxybutanoyl-CoA <=> Crotonoyl-CoA + H2O | cytosol | 4.2.1.55 | WP_071467924.1 or WP_071468069.1 or WP_071469944.1 or WP_071470380.1 | -
Acyl-CoA dehydrogenase (hexanoyl-CoA) | Flavin adenine dinucleotide oxidized + Hexanoyl-CoA (n-C6:0CoA) <=> Flavin adenine dinucleotide reduced + Trans-Hex-2-enoyl-CoA | cytosol | 1.3.99.3 | WP_071468067.1 or WP_071470260.1 or WP_071470533.1 | -
3-hydroxyacyl-CoA dehydratase (3-hydroxyhexanoyl-CoA) | (S)-3-Hydroxyhexanoyl-CoA <=> H2O + Trans-Hex-2-enoyl-CoA | cytosol | 4.2.1.74 | WP_071467924.1 or WP_071468009.1 or WP_071468069.1 or WP_071470380.1 | -
Acyl-CoA dehydrogenase (octanoyl-CoA) | Flavin adenine dinucleotide oxidized + Octanoyl-CoA (n-C8:0CoA) <=> Flavin adenine dinucleotide reduced + Trans-Oct-2-enoyl-CoA | cytosol | 1.3.99.3 | WP_071468067.1 or WP_071470260.1 or WP_071470533.1 | -
3-hydroxyacyl-CoA dehydratase (3-hydroxyoctanoyl-CoA) | (S)-3-Hydroxyoctanoyl-CoA <=> H2O + Trans-Oct-2-enoyl-CoA | cytosol | 4.2.1.74 | WP_071467924.1 or WP_071468009.1 or WP_071468069.1 or WP_071470380.1 | -
Acyl-CoA dehydrogenase (dodecanoyl-CoA) | Dodecanoyl-CoA (n-C12:0CoA) + Flavin adenine dinucleotide oxidized => Trans-Dodec-2-enoyl-CoA + Flavin adenine dinucleotide reduced | cytosol | 1.3.99.3 | WP_071468067.1 or WP_071470260.1 or WP_071470533.1 | -
3-hydroxyacyl-CoA dehydratase (3-hydroxydodecanoyl-CoA) | (S)-3-Hydroxydodecanoyl-CoA <=> Trans-Dodec-2-enoyl-CoA + H2O | cytosol | 4.2.1.74 | WP_071467924.1 or WP_071468069.1 or WP_071470380.1 | -
Acyl-CoA dehydrogenase (tetradecanoyl-CoA) | Flavin adenine dinucleotide oxidized + Tetradecanoyl-CoA (n-C14:0CoA) <=> Flavin adenine dinucleotide reduced + Trans-Tetradec-2-enoyl-CoA | cytosol | 1.3.99.3 | WP_071468067.1 or WP_071470260.1 or WP_071470533.1 | -
3-cis-2-trans-enoyl-CoA isomerase | Tetradecenoyl-CoA (n-C14:1CoA) <=> Trans-Tetradec-2-enoyl-CoA | cytosol | 5.3.3.8 | WP_071468069.1 or WP_071470380.1 | -
3-hydroxyacyl-CoA dehydratase (3-hydroxytetradecanoyl-CoA) | (S)-3-Hydroxytetradecanoyl-CoA <=> H2O + Trans-Tetradec-2-enoyl-CoA | cytosol | 4.2.1.74 | WP_071467924.1 or WP_071468009.1 or WP_071468069.1 or WP_071470380.1 | -
Acyl-CoA dehydrogenase (octadecanoyl-CoA) | Flavin adenine dinucleotide oxidized + Stearoyl-CoA (n-C18:0CoA) <=> Flavin adenine dinucleotide reduced + Trans-Octadec-2-enoyl-CoA | cytosol | - | WP_071468067.1 or WP_071470260.1 or WP_071470533.1 | -
3-cis-2-trans-enoyl-CoA isomerase | Octadecenoyl-CoA (n-C18:1CoA) <=> Trans-Octadec-2-enoyl-CoA | cytosol | 5.3.3.8 | WP_071468069.1 or WP_071470380.1 | -
3-hydroxyacyl-CoA dehydratase (3-hydroxyoctadecanoyl-CoA) | (S)-3-Hydroxyoctadecanoyl-CoA <=> H2O + Trans-Octadec-2-enoyl-CoA | cytosol | 4.2.1.134 | WP_071468069.1 or WP_071470380.1 | -
3-cis-2-trans-enoyl-CoA isomerase | Hexadecenoyl-CoA (n-C16:1CoA) <=> Trans-Hexadec-2-enoyl-CoA | cytosol | 5.3.3.8 | WP_071468069.1 or WP_071470380.1 | -
Acyl-CoA dehydrogenase (hexadecanoyl-CoA) | Flavin adenine dinucleotide oxidized + Palmitoyl-CoA (n-C16:0CoA) <=> Flavin adenine dinucleotide reduced + Trans-Hexadec-2-enoyl-CoA | cytosol | 1.3.99.3 | WP_071468067.1 or WP_071470260.1 or WP_071470533.1 | -
3-hydroxyacyl-CoA dehydratase (3-hydroxyhexadecanoyl-CoA) | (S)-3-Hydroxyhexadecanoyl-CoA <=> H2O + Trans-Hexadec-2-enoyl-CoA | cytosol | 4.2.1.74 | WP_071467924.1 or WP_071468009.1 or WP_071468069.1 or WP_071470380.1 | -
Acetyl-CoA C-acetyltransferase | 2 Acetyl-CoA <=> Acetoacetyl-CoA + Coenzyme A | cytosol | 2.3.1.9 | WP_071468199.1 or WP_071468254.1 or WP_071468876.1 or WP_071469298.1 or WP_071470530.1 | -
3-hydroxyacyl-CoA dehydrogenase (acetoacetyl-CoA) | Acetoacetyl-CoA + H+ + Nicotinamide adenine dinucleotide - reduced <=> (S)-3-Hydroxybutanoyl-CoA + Nicotinamide adenine dinucleotide | cytosol | 1.1.1.35 | WP_071468069.1 or WP_071470890.1 | -
3-hydroxyacyl-CoA dehydrogenase (acetoacetyl-CoA) | (S)-3-Hydroxybutanoyl-CoA + Nicotinamide adenine dinucleotide => Acetoacetyl-CoA + H+ + Nicotinamide adenine dinucleotide - reduced | cytosol | 1.1.1.35 | WP_071468024.1 or WP_071468069.1 or WP_071469944.1 | -
3-ketoacyl-CoA thiolase | Acetoacetyl-CoA + Coenzyme A => 2 Acetyl-CoA | cytosol | 2.3.1.9 | WP_071469391.1 | -
Acetyl-CoA C-acyltransferase (butanoyl-CoA) (r) | Acetyl-CoA + Butanoyl-CoA <=> 3-Oxohexanoyl-CoA + Coenzyme A | cytosol | 2.3.1.9 | WP_071468876.1 or WP_071470530.1 | -
3-hydroxyacyl-CoA dehydrogenase (3-oxohexanoyl-CoA) | 3-Oxohexanoyl-CoA + H+ + Nicotinamide adenine dinucleotide - reduced <=> (S)-3-Hydroxyhexanoyl-CoA + Nicotinamide adenine dinucleotide | cytosol | 1.1.1.35 | WP_071468069.1 or WP_071470890.1 | -
3-hydroxyacyl-CoA dehydrogenase (3-oxohexanoyl-CoA) | (S)-3-Hydroxyhexanoyl-CoA + Nicotinamide adenine dinucleotide => 3-Oxohexanoyl-CoA + H+ + Nicotinamide adenine dinucleotide - reduced | cytosol | 1.1.1.35 | WP_071468024.1 or WP_071468069.1 | -
Acetyl-CoA C-acyltransferase (hexanoyl-CoA) (r) | Acetyl-CoA + Hexanoyl-CoA (n-C6:0CoA) <=> 3-Oxooctanoyl-CoA + Coenzyme A | cytosol | 2.3.1.9 | WP_071468876.1 or WP_071470530.1 | -
3-hydroxyacyl-CoA dehydrogenase (3-oxooctanoyl-CoA) | 3-Oxooctanoyl-CoA + H+ + Nicotinamide adenine dinucleotide - reduced <=> (S)-3-Hydroxyoctanoyl-CoA + Nicotinamide adenine dinucleotide | cytosol | 1.1.1.35 | WP_071468069.1 or WP_071470890.1 | -
3-hydroxyacyl-CoA dehydrogenase (3-oxooctanoyl-CoA) | (S)-3-Hydroxyoctanoyl-CoA + Nicotinamide adenine dinucleotide => 3-Oxooctanoyl-CoA + H+ + Nicotinamide adenine dinucleotide - reduced | cytosol | 1.1.1.35 | WP_071468024.1 or WP_071468069.1 | -
Acetyl-CoA C-acyltransferase (octanoyl-CoA) (r) | Acetyl-CoA + Octanoyl-CoA (n-C8:0CoA) <=> 3-Oxodecanoyl-CoA + Coenzyme A | cytosol | 2.3.1.9 | WP_071468876.1 or WP_071470530.1 | -
3-hydroxyacyl-CoA dehydrogenase (3-oxodecanoyl-CoA) | 3-Oxodecanoyl-CoA + H+ + Nicotinamide adenine dinucleotide - reduced <=> (S)-3-Hydroxydecanoyl-CoA + Nicotinamide adenine dinucleotide | cytosol | 1.1.1.35 | WP_071468069.1 or WP_071470890.1 | -
3-hydroxyacyl-CoA dehydratase (3-hydroxydecanoyl-CoA) | (S)-3-Hydroxydecanoyl-CoA <=> Trans-Dec-2-enoyl-CoA + H2O | cytosol | 4.2.1.74 | WP_071467924.1 or WP_071468009.1 or WP_071468069.1 or WP_071470380.1 | -
Acyl-CoA dehydrogenase (decanoyl-CoA) | Decanoyl-CoA (n-C10:0CoA) + Flavin adenine dinucleotide oxidized <=> Trans-Dec-2-enoyl-CoA + Flavin adenine dinucleotide reduced | cytosol | 1.3.99.3 | WP_071468067.1 or WP_071470260.1 or WP_071470533.1 | -
3-hydroxyacyl-CoA dehydrogenase (3-oxodecanoyl-CoA) | (S)-3-Hydroxydecanoyl-CoA + Nicotinamide adenine dinucleotide => 3-Oxodecanoyl-CoA + H+ + Nicotinamide adenine dinucleotide - reduced | cytosol | 1.1.1.35 | WP_071468024.1 or WP_071468069.1 | -
Acetyl-CoA C-acyltransferase (dodecanoyl-CoA) (r) | Acetyl-CoA + Dodecanoyl-CoA (n-C12:0CoA) <=> 3-Oxotetradecanoyl-CoA + Coenzyme A | cytosol | 2.3.1.9 | WP_071468876.1 or WP_071470530.1 | -
3-hydroxyacyl-CoA dehydrogenase (3-oxotetradecanoyl-CoA) | 3-Oxotetradecanoyl-CoA + H+ + Nicotinamide adenine dinucleotide - reduced <=> (S)-3-Hydroxytetradecanoyl-CoA + Nicotinamide adenine dinucleotide | cytosol | 1.1.1.35 | WP_071468069.1 or WP_071470890.1 | -
3-hydroxyacyl-CoA dehydrogenase (3-oxotetradecanoyl-CoA) | (S)-3-Hydroxytetradecanoyl-CoA + Nicotinamide adenine dinucleotide => 3-Oxotetradecanoyl-CoA + H+ + Nicotinamide adenine dinucleotide - reduced | cytosol | 1.1.1.35 | WP_071468024.1 or WP_071468069.1 | -
Acetyl-CoA C-acyltransferase (tetradecanoyl-CoA) (r) | Acetyl-CoA + Tetradecanoyl-CoA (n-C14:0CoA) <=> 3-Oxohexadecanoyl-CoA + Coenzyme A | cytosol | 2.3.1.9 | WP_071468876.1 or WP_071470530.1 | -
3-hydroxyacyl-CoA dehydrogenase (3-oxohexadecanoyl-CoA) | 3-Oxohexadecanoyl-CoA + H+ + Nicotinamide adenine dinucleotide - reduced <=> (S)-3-Hydroxyhexadecanoyl-CoA + Nicotinamide adenine dinucleotide | cytosol | 1.1.1.35 | WP_071468069.1 or WP_071470890.1 | -
3-hydroxyacyl-CoA dehydrogenase (3-oxohexadecanoyl-CoA) | (S)-3-Hydroxyhexadecanoyl-CoA + Nicotinamide adenine dinucleotide => 3-Oxohexadecanoyl-CoA + H+ + Nicotinamide adenine dinucleotide - reduced | cytosol | 1.1.1.35 | WP_071468024.1 or WP_071468069.1 | -
Acetyl-CoA acyltransferase (hexadecanoyl-CoA), (r) | 3-Oxooctadecanoyl-CoA + Coenzyme A <=> Acetyl-CoA + Palmitoyl-CoA (n-C16:0CoA) | cytosol | - | WP_071468876.1 or WP_071470530.1 | -
Acetyl-CoA carboxylase | Acetyl-CoA + ATP + Bicarbonate => ADP + H+ + Malonyl-CoA + Phosphate | cytosol | 6.4.1.2 | WP_071468349.1 and WP_071468764.1 and WP_071470698.1 and WP_071470926.1 | -
Malonyl-CoA-ACP transacylase | Acyl carrier protein + Malonyl-CoA <=> Coenzyme A + Malonyl-[acyl-carrier protein] | cytosol | 2.3.1.86 | WP_071469187.1 or (WP_071469187.1 and WP_071469680.1) | -
Fatty acid biosynthesis (n-C12:0) | Acetoacetyl-ACP + 14 H+ + 4 Malonyl-[acyl-carrier protein] + 10 Nicotinamide adenine dinucleotide phosphate - reduced => 4 Acyl carrier protein + 4 CO2 + Dodecanoyl-ACP (n-C12:0ACP) + 5 H2O + 10 Nicotinamide adenine dinucleotide phosphate | cytosol | - | (WP_071469045.1 and WP_071469090.1 and WP_071469149.1 and WP_071469679.1) or (WP_071469045.1 and WP_071469090.1 and WP_071469679.1 and WP_071470590.1) or (WP_071469045.1 and WP_071469149.1 and WP_071469679.1 and WP_071470512.1) or (WP_071469045.1 and WP_071469679.1 and WP_071470512.1 and WP_071470590.1) | -
Acetyl-CoA ACP transacylase | Acyl carrier protein + Acetyl-CoA <=> Acetyl-ACP + Coenzyme A | cytosol | 2.3.1.86 | WP_071469073.1 or WP_071469149.1 or WP_071470590.1 or (WP_071469073.1 and WP_071469680.1) | -
Beta-ketoacyl-ACP synthase | Acetyl-ACP + H+ + Malonyl-[acyl-carrier protein] => Acyl carrier protein + Acetoacetyl-ACP + CO2 | cytosol | 2.3.1.86 | WP_071469073.1 or WP_071469149.1 or WP_071469426.1 or WP_071470590.1 or (WP_071469073.1 and WP_071469426.1) | -
Fatty acid biosynthesis (n-C14:0) | Acetoacetyl-ACP + 17 H+ + 5 Malonyl-[acyl-carrier protein] + 12 Nicotinamide adenine dinucleotide phosphate - reduced => 5 Acyl carrier protein + 5 CO2 + 6 H2O + Myristoyl-ACP (n-C14:0ACP) + 12 Nicotinamide adenine dinucleotide phosphate | cytosol | - | (WP_071469045.1 and WP_071469090.1 and WP_071469149.1 and WP_071469679.1) or (WP_071469045.1 and WP_071469090.1 and WP_071469679.1 and WP_071470590.1) or (WP_071469045.1 and WP_071469149.1 and WP_071469679.1 and WP_071470512.1) or (WP_071469045.1 and WP_071469679.1 and WP_071470512.1 and WP_071470590.1) | -
Fatty acid biosynthesis (n-C14:1) | Acetoacetyl-ACP + 16 H+ + 5 Malonyl-[acyl-carrier protein] + 11 Nicotinamide adenine dinucleotide phosphate - reduced => 5 Acyl carrier protein + 5 CO2 + 6 H2O + 11 Nicotinamide adenine dinucleotide phosphate + Cis-tetradec-7-enoyl-[acyl-carrier protein] (n-C14:1) | cytosol | - | WP_071469045.1 and WP_071469090.1 and WP_071469679.1 and WP_071470512.1 and WP_071470590.1 | -
Fatty acid biosynthesis (n-C16:0) | Acetoacetyl-ACP + 20 H+ + 6 Malonyl-[acyl-carrier protein] + 14 Nicotinamide adenine dinucleotide phosphate - reduced => 6 Acyl carrier protein + 6 CO2 + 7 H2O + 14 Nicotinamide adenine dinucleotide phosphate + Palmitoyl-ACP (n-C16:0ACP) | cytosol | - | (WP_071469045.1 and WP_071469090.1 and WP_071469149.1 and WP_071469679.1) or (WP_071469045.1 and WP_071469090.1 and WP_071469679.1 and WP_071470590.1) or (WP_071469045.1 and WP_071469149.1 and WP_071469679.1 and WP_071470512.1) or (WP_071469045.1 and WP_071469679.1 and WP_071470512.1 and WP_071470590.1) | -
Fatty acid biosynthesis (n-C16:1) | Acetoacetyl-ACP + 19 H+ + 6 Malonyl-[acyl-carrier protein] + 13 Nicotinamide adenine dinucleotide phosphate - reduced => 6 Acyl carrier protein + 6 CO2 + 7 H2O + Cis-hexadec-9-enoyl-[acyl-carrier protein] (n-C16:1) + 13 Nicotinamide adenine dinucleotide phosphate | cytosol | - | WP_071469045.1 and WP_071469090.1 and WP_071469679.1 and WP_071470512.1 and WP_071470590.1 | -
Fatty acid biosynthesis (n-C18:1) | Acetoacetyl-ACP + 22 H+ + 7 Malonyl-[acyl-carrier protein] + 15 Nicotinamide adenine dinucleotide phosphate - reduced => 7 Acyl carrier protein + 7 CO2 + 8 H2O + 15 Nicotinamide adenine dinucleotide phosphate + Cis-octadec-11-enoyl-[acyl-carrier protein] (n-C18:1) | cytosol | - | WP_071469045.1 and WP_071469090.1 and WP_071469149.1 and WP_071469679.1 and WP_071470512.1 and WP_071470590.1 | -
3-hydroxy-myristoyl-ACP synthesis | Dodecanoyl-ACP (n-C12:0ACP) + 2 H+ + Malonyl-[acyl-carrier protein] + Nicotinamide adenine dinucleotide phosphate - reduced => (R)-3-Hydroxytetradecanoyl-[acyl-carrier protein] + Acyl carrier protein + CO2 + Nicotinamide adenine dinucleotide phosphate | cytosol | - | (WP_071469149.1 and WP_071469679.1) or (WP_071469679.1 and WP_071470590.1) or (WP_071468255.1 and WP_071469073.1 and WP_071469426.1) or (WP_071468737.1 and WP_071469073.1 and WP_071469426.1) or (WP_071469073.1 and WP_071469426.1 and WP_071470061.1) | -
Beta-ketoacyl-ACP synthase (2) | Acetyl-CoA + H+ + Malonyl-[acyl-carrier protein] => Acetoacetyl-ACP + CO2 + Coenzyme A | cytosol | 2.3.1.180 | WP_071469073.1 or WP_071469149.1 or (WP_071469073.1 and WP_071469426.1) | -
Malonyl-ACP decarboxylase | H+ + Malonyl-[acyl-carrier protein] => Acetyl-ACP + CO2 | cytosol | 4.1.1.87 | WP_071469073.1 or WP_071469149.1 or WP_071469426.1 or WP_071470590.1 | -
Acetyl-CoA C-acyltransferase (decanoyl-CoA) (r) | 3-Oxododecanoyl-CoA + Coenzyme A => Acetyl-CoA + Decanoyl-CoA (n-C10:0CoA) | cytosol | 2.3.1.9 | WP_071468876.1 or WP_071470530.1 | -
CDP-Diacylglycerol pyrophostatase (Ecoli) | H2O + 0.02 CDPdiacylglycerol (E coli) => CMP + 2 H+ + 0.02 Phosphatidate (E.coli) | cytosol | - | - | -
CDP-Diacylglycerol synthetase (Ecoli) | CTP + H+ + 0.02 Phosphatidate (E.coli) <=> Diphosphate + 0.02 CDPdiacylglycerol (E coli) | cytosol | - | WP_071469094.1 | -
3-hydroxyacyl-CoA dehydrogenase (3-oxododecanoyl-CoA) | 3-Oxododecanoyl-CoA + H+ + Nicotinamide adenine dinucleotide - reduced <=> (S)-3-Hydroxydodecanoyl-CoA + Nicotinamide adenine dinucleotide | cytosol | 1.1.1.35 | WP_071468069.1 or WP_071470890.1 | -
3-hydroxyacyl-CoA dehydrogenase (3-oxododecanoyl-CoA) | (S)-3-Hydroxydodecanoyl-CoA + Nicotinamide adenine dinucleotide => 3-Oxododecanoyl-CoA + H+ + Nicotinamide adenine dinucleotide - reduced | cytosol | 1.1.1.35 | WP_071468024.1 or WP_071468069.1 | -
3-hydroxyacyl-CoA dehydrogenase (3-oxooctadecanoyl-CoA), peroxisomal | 3-Oxooctadecanoyl-CoA + H+ + Nicotinamide adenine dinucleotide - reduced <=> (S)-3-Hydroxyoctadecanoyl-CoA + Nicotinamide adenine dinucleotide | cytosol | 1.1.1.35 | WP_071468069.1 or WP_071470890.1 | -
3-hydroxyacyl-CoA dehydrogenase (3-oxooctadecanoyl-CoA) | (S)-3-Hydroxyoctadecanoyl-CoA + Nicotinamide adenine dinucleotide => 3-Oxooctadecanoyl-CoA + H+ + Nicotinamide adenine dinucleotide - reduced | cytosol | 1.1.1.35 | WP_071468069.1 | -

Genes: WP_071468199.1, WP_071468254.1, WP_071468876.1, WP_071469298.1, WP_071470530.1, WP_071468349.1, WP_071468764.1, WP_071470698.1, WP_071470926.1, WP_071468067.1, WP_071470260.1, WP_071470533.1, WP_071469073.1, WP_071469149.1, WP_071470590.1, WP_071469680.1, WP_071469045.1, WP_071469090.1, WP_071469679.1, WP_071470512.1, WP_071468069.1, WP_071470380.1, WP_071469094.1, WP_071467924.1, WP_071469944.1, WP_071468009.1, WP_071470890.1, WP_071468024.1, WP_071469426.1, WP_071468255.1, WP_071468737.1, WP_071470061.1, WP_071469391.1, WP_071469187.1